EMBL GEMs Aeromicrobium erythreum AR18: Valine, leucine, and isoleucine metabolism
Organism: Aeromicrobium erythreum AR18
19 reactions and 17 genes.
The model file names no subsystems; reactions are grouped by the subsystem or pathway that their identifiers have in BiGG, VMH, KEGG or MetaCyc, so a group may be only a fragment of its pathway.

- H2O + (S)-3-Hydroxyisobutyryl-CoA -> CoA + H+ + 3-Hydroxy-2-methylpropanoate in the cytosol. 3-hydroxyisobutyryl-CoA hydrolase (EC 3.1.2.4), no gene assigned.
- NAD+ + 3-Hydroxy-2-methylpropanoate -> H+ + NADH + (S)-Methylmalonate semialdehyde in the cytosol. 3-hydroxyisobutyrate dehydrogenase (EC 1.1.1.35), no gene assigned.
- H+ + 2 Pyruvate -> (S)-2-Acetolactate + CO2 in the cytosol. Acetolactate synthase (EC 2.2.1.6), encoded by (WP_067856173.1 and WP_067856456.1) or (WP_067856453.1 and WP_067856456.1).
- (R)-2,3-Dihydroxy-3-methylbutanoate + NADP+ <-> (S)-2-Acetolactate + H+ + NADPH in the cytosol. Ketol-acid reductoisomerase (2,3-dihydroxy-3-methylbutanoate) (EC 1.1.1.86), encoded by WP_067856459.1.
- O2 + 2 Isobutyryl-CoA -> 2 H2O + 2 2-Methylprop-2-enoyl-CoA in the cytosol. Acyl CoA dehydrogenase  isobutyryl CoA (EC 1.3.99.2), encoded by WP_067861191.1 or WP_067861359.1.
- (R)-2,3-Dihydroxy-3-methylbutanoate -> 3-Methyl-2-oxobutanoate + H2O in the cytosol. Dihydroxy-acid dehydratase (2,3-dihydroxy-3-methylbutanoate) (EC 4.2.1.9), encoded by WP_067856447.1.
- 3-Methyl-2-oxobutanoate + Acetyl-CoA + H2O -> 3-Carboxy-3-hydroxy-4-methylpentanoate + CoA + H+ in the cytosol. 2-isopropylmalate synthase (EC 2.3.3.13), encoded by WP_067858707.1 or WP_067861449.1.
- 2-Isopropylmaleate + H2O <-> 3-Carboxy-3-hydroxy-4-methylpentanoate in the cytosol. 2-isopropylmalate hydratase (EC 4.2.1.33), encoded by WP_067858648.1 and WP_067861683.1.
- H2O + NAD+ + L-Valine <-> 3-Methyl-2-oxobutanoate + H+ + NADH + Ammonium in the cytosol. Valine dehydrogenase (EC 1.4.1.23, 1.4.1.9), encoded by WP_067854296.1.
- 2-Oxoglutarate + L-Valine <-> 3-Methyl-2-oxobutanoate + L-Glutamate in the cytosol. Valine transaminase (EC 2.6.1.6), encoded by WP_067856485.1 or WP_067857987.1.
- 2-Oxoglutarate + L-Isoleucine <-> (S)-3-Methyl-2-oxopentanoate + L-Glutamate in the cytosol. Isoleucine transaminase (EC 2.6.1.42), encoded by WP_067856485.1 or WP_067857987.1.
- 2-Oxoglutarate + L-Leucine <-> 4-Methyl-2-oxopentanoate + L-Glutamate in the cytosol. Leucine transaminase (EC 2.6.1.67), encoded by WP_067856485.1 or WP_067857987.1.
- H2O + L-Leucine + NAD+ <-> 4-Methyl-2-oxopentanoate + H+ + NADH + Ammonium in the cytosol. L leucine dehydrogenase (EC 1.4.1.9), encoded by WP_067854296.1.
- 3-Carboxy-2-hydroxy-4-methylpentanoate + NAD+ -> 3-Carboxy-4-methyl-2-oxopentanoate + H+ + NADH in the cytosol. 3-isopropylmalate dehydrogenase (EC 1.1.1.85), encoded by WP_067856481.1.
- 3-Carboxy-4-methyl-2-oxopentanoate + H+ -> 4-Methyl-2-oxopentanoate + CO2 in the cytosol. 2-Oxo-4-methyl-3-carboxypentanoate decarboxylation (EC 1.1.1.85), spontaneous (no gene).
- 3-Carboxy-2-hydroxy-4-methylpentanoate <-> 2-Isopropylmaleate + H2O in the cytosol. 3-isopropylmalate dehydratase (EC 4.2.1.33), encoded by WP_067858648.1 and WP_067861683.1.
- L-Threonine -> 2-Oxobutanoate + Ammonium in the cytosol. L-threonine deaminase (EC 4.3.1.19), encoded by WP_067854416.1 or WP_067859402.1.
- 2-Oxobutanoate + H+ + Pyruvate -> (S)-2-Aceto-2-hydroxybutanoate + CO2 in the cytosol. 2-aceto-2-hydroxybutanoate synthase (EC 2.2.1.6), no gene assigned.
- (S)-2-Aceto-2-hydroxybutanoate + H+ + NADPH <-> (R)-2,3-Dihydroxy-3-methylpentanoate + NADP+ in the cytosol. Ketol-acid reductoisomerase (2-Acetolactate) (EC 1.1.1.86), encoded by WP_067856459.1.